# Phagosome - Polistes fuscatus (common paper wasp)
KEGG pathway pfuc04145
Organism: Polistes fuscatus (common paper wasp) (Eukaryotes > Animals > Insects > Hymenoptera)
Projected from a reference pathway through KEGG orthologs, so not all of it need apply to this organism.
Class: Cellular Processes > Transport and catabolism

Interactions and regulation (reference wiring, genes placed by orthology)
* Key: -> activation, -| inhibition, => induced expression, =| repressed expression, --- binding, -+- dissociation, ..> indirect effect, -/- lost interaction, ... state change.
* Rab5 --- Pi3K59F

Genes
* Syx7 (122521899): syntaxin-12 [K08488]
* Arp1 (122518098): actin-5C [K05692]
* 122523357: actin, clone 205-like [K05692]
* 122523364: actin, muscle [K05692]
* 122523368: actin, clone 205-like [K05692]
* Syx18 (122514125): syntaxin-18 [K08492]
* Sec22 (122523035): vesicle-trafficking protein SEC22b [K08517]
* Rab5 (122516975): ras-related protein Rab-5B isoform X1 [K07888]
* Pi3K59F (122519039): phosphatidylinositol 3-kinase catalytic subunit type 3 [K00914; EC 2.7.1.137]
* Hrs (122524672): hepatocyte growth factor-regulated tyrosine kinase substrate isoform X1 [K12182]
* 122521450: V-type proton ATPase catalytic subunit [K02145; EC 7.1.2.2]
* Vha55 (122515366): V-type proton ATPase subunit [K02147]
* Vha44 (122515098): V-type proton ATPase subunit [K02148]
